Organism: Methylobacterium nodulans ORS 2060, genome GCF_000022085.1 (Alphaproteobacteria); 6 of 11 orthologous groups of one pathway present.

- ThiC, 4-amino-2-methyl-5-hydroxymethylpyrimidine (HMP) synthase ThiC (COG0422; EC 4.1.99.17): MNOD_RS21340 (WP_015931036.1, 627 aa)
- ThiD, Hydroxymethylpyrimidine/phosphomethylpyrimidine kinase (COG0351; EC 2.7.1.49;EC 2.7.4.7): MNOD_RS23455 (WP_015931454.1, 267 aa)
- ThiS, Sulfur carrier protein ThiS (COG2104): MNOD_RS35560 (WP_015933808.1, 70 aa)
- ThiE, Thiamine monophosphate synthase (COG0352; EC 2.5.1.3): MNOD_RS23460 (WP_015931455.1, 231 aa), MNOD_RS34450 (WP_043749936.1, 213 aa), MNOD_RS35550 (WP_015933806.1, 232 aa)
- ThiG, Thiazole synthase ThiGH, ThiG subunit (COG2022; EC 2.8.1.10): MNOD_RS35555 (WP_015933807.1, 265 aa)
- ThiL, Thiamine monophosphate kinase (COG0611; EC 2.7.4.16): MNOD_RS35680 (WP_015933831.1, 330 aa)
Not found in this genome: ThiI (COG0301), ThiH (COG1060), ThiM (COG2145), ThiN (COG1564), ThiR (COG1992)

Pathway or system: Thiamine biosynthesis.
